Phosphatidylglycerol biosynthesis in Paracoccus laeviglucosivorans

Class: Phospholipid metabolism. Proteins placed by automatic annotation (unreviewed entries).

Sub-pathway: phosphatidylglycerol from CDP-diacylglycerol
Step 2 of 2: phosphatidylglycerophosphatase (EC 3.1.3.27). Genes: SAMN06265221_104147 (A0A521CBN0)
  a 1,2-diacyl-sn-glycero-3-phospho-(1'-sn-glycero-3'-phosphate) + H2O = a 1,2-diacyl-sn-glycero-3-phospho-(1'-sn-glycerol) + phosphate [RHEA:33751]
